# Cell cycle organisation > mitosis and meiosis > sister chromatid separation > cohesin dissociation > separase (ESP1)

Organism: Eragrostis curvula
Source: MapMan bin assignment (PLAZA 5.0)

Genes assigned to this bin (1):
- EJB05_20225

Identifier: 13.3.4.4.3
Parent bin: Cell cycle organisation > mitosis and meiosis > sister chromatid separation > cohesin dissociation
